One subsystem of panAsp_v2 (panAsp-GEM), a genome-scale metabolic model of Aspergillus oryzae: 18 reactions and 16 genes.

- acetyl-CoA + 9 malonyl-CoA + oxygen -> norsolorinic acid in the cytoplasm. Fatty acid synthase, encoded by AO090026000009 or AO090026000013 or AO090026000012.
- NADPH + norsolorinic acid -> averantin + NADP(+) in the cytoplasm. Norsolorinic acid reductase (EC 1.1.1.-), encoded by AO090026000011;AO090026000010 or AO090026000020;AO090026000017;AO090026000018;AO090026000019.
- averantin + NADPH + oxygen -> H2O + 5-hydroxyaverantin + NADP(+) in the cytoplasm. cytochrome P450 monooxygenase (EC 1.14.-.-), no gene assigned.
- 5-hydroxyaverantin + NAD(+) + S-adenosyl-L-methionine -> averufin + NADH in the cytoplasm. Short-chain alcohol dehydrogenases, encoded by AO090026000016.
- averufin + oxygen -> H2O + versiconal hemiacetal acetate in the cytoplasm. Sterigmatocystin biosynthesis protein stcO, encoded by AO090026000025;AO090026000024;AO090026000023.
- H2O + versiconal hemiacetal acetate -> S-adenosyl-L-methionine + versiconal in the cytoplasm. Sterigmatocystin biosynthesis lipase/esterase STCI, encoded by AO090026000020;AO090026000017;AO090026000018;AO090026000019.
- 6-demethylsterigmatocystin + S-adenosyl-L-methionine -> S-adenosyl-L-homocysteine + sterigmatocystin in the cytoplasm. Demethylsterigmatocystin 6-O-methyltransferase (EC 2.1.1.109), encoded by AO090001000024;AO090701000528.
- S-adenosyl-L-methionine + sterigmatocystin -> 7-O-methylsterigmatocystin + S-adenosyl-L-homocysteine in the cytoplasm. Demethylsterigmatocystin 6-O-methyltransferase (EC 2.1.1.110), encoded by AO090026000025;AO090026000024;AO090026000023 or AO090026000026.
- NADPH + oxygen + 7-O-methylsterigmatocystin -> aflatoxin B1 + H2O + NADP(+) in the cytoplasm. O-Methylsterigmatocystin oxidoreductase (EC 1.14.1.-), encoded by AO090005000071;AO090005000070;AO090005001476 or AO090026000025;AO090026000024;AO090026000023 or AO090026000027 or AO090026000014 or AO090026000015.
- NADPH + oxygen + 7-O-methylsterigmatocystin -> aflatoxin G1 + H2O + NADP(+) in the cytoplasm. O-Methylsterigmatocystin oxidoreductase (EC 1.14.1.-), encoded by AO090005000071;AO090005000070;AO090005001476 or AO090026000025;AO090026000024;AO090026000023 or AO090026000027 or AO090026000014 or AO090026000015.
- dihydrodemethylsterigmatocystin + S-adenosyl-L-methionine -> dihydrosterigmatocystin + S-adenosyl-L-homocysteine in the cytoplasm. Demethylsterigmatocystin 6-O-methyltransferase (EC 2.1.1.109), encoded by AO090001000024;AO090701000528.
- dihydrosterigmatocystin + S-adenosyl-L-methionine -> dihydro-O-methylsterigmatocystin + S-adenosyl-L-homocysteine in the cytoplasm. Demethylsterigmatocystin 6-O-methyltransferase (EC 2.1.1.110), encoded by AO090026000025;AO090026000024;AO090026000023 or AO090026000026.
- dihydro-O-methylsterigmatocystin + NADPH + oxygen -> aflatoxin B2 + H2O + NADP(+) in the cytoplasm. O-Methylsterigmatocystin oxidoreductase (EC 1.14.1.-), encoded by AO090005000071;AO090005000070;AO090005001476 or AO090026000025;AO090026000024;AO090026000023 or AO090026000027 or AO090026000014 or AO090026000015.
- dihydro-O-methylsterigmatocystin + NADPH + oxygen -> aflatoxin G2 + H2O + NADP(+) in the cytoplasm. O-Methylsterigmatocystin oxidoreductase (EC 1.14.1.-), encoded by AO090005000071;AO090005000070;AO090005001476 or AO090026000025;AO090026000024;AO090026000023 or AO090026000027 or AO090026000014 or AO090026000015.
- versiconal -> H2O + versicolorin B in the cytoplasm. Versicolorin B synthase, encoded by AO090026000028.
- NAD(+) + versicolorin B -> NADH + versicolorin A in the cytoplasm. Sterigmatocystin biosynthesis P450 monooxygenase, encoded by AO090026000029.
- NADPH + versicolorin A -> 6-demethylsterigmatocystin + H2O + NADP(+) in the cytoplasm. 1,3,6,8-tetrahydroxynaphthalene reductase (EC 1.1.-.-), encoded by AO090026000022;AO090026000021 or AO090026000020;AO090026000017;AO090026000018;AO090026000019.
- NADPH + versicolorin B -> dihydrodemethylsterigmatocystin + H2O + NADP(+) in the cytoplasm. 1,3,6,8-tetrahydroxynaphthalene reductase (EC 1.1.-.-), encoded by AO090026000022;AO090026000021 or AO090026000020;AO090026000017;AO090026000018;AO090026000019.

Genes: AO090026000009, AO090026000013, AO090026000012, AO090026000011;AO090026000010, AO090026000020;AO090026000017;AO090026000018;AO090026000019, AO090026000016, AO090026000025;AO090026000024;AO090026000023, AO090026000028, AO090026000029, AO090026000022;AO090026000021, AO090001000024;AO090701000528, AO090026000026, AO090005000071;AO090005000070;AO090005001476, AO090026000027, AO090026000014, AO090026000015

Subsystem: Sterigmatocystin/Aflatoxin biosynthesis